679663.3 (emmamglass/ProbioticsAndWomensHealth): Glutathione metabolism
Organism: Corynebacterium canis
6 reactions and 9 genes.
The model file names no subsystems; reactions are grouped by the subsystem or pathway that their identifiers have in BiGG, VMH, KEGG or MetaCyc, so a group may be only a fragment of its pathway.
Gene identifiers with a prefix, such as cei:CEPID_08550, appear to be sequence matches in KEGG and can belong to other species.

1. Cytosol Aminopeptidase (rxn31689_c), EC 3.4.11.1, 3.4.11.2, 3.4.11.23
   R-S-Cysteinylglycine + H2O <=> Glycine + R-S-Alanine  (cytosol)
   Genes: cei:CEPID_08550 or cei:CEPID_09810 or mxa:MXAN_0644 or nur:ATY38_14835

2. L-cysteinylglycine dipeptidase (rxn32991_c), EC 3.4.11.1, 3.4.11.2, 3.4.11.23
   Cys-Gly + H2O <=> Glycine + L-Cysteine  (cytosol)
   Genes: cei:CEPID_08550 or cei:CEPID_09810 or mxa:MXAN_0644 or nur:ATY38_14835

3. Gamma-Glutamylcysteine Synthetase (rxn27893_c), EC 6.3.2.2
   ATP + L-Glutamate + L-Cysteine => gamma-Glutamylcysteine + ADP + Phosphate + H+  (cytosol)
   Genes: rha:RHA1_ro04240 or cgl:NCgl2640

4. GLUTATHIONE PEROXIDASE 6 (rxn33349_c), EC 1.11.1.9
   H2O2 + 2 GSH => 2 H2O + Oxidized glutathione  (cytosol)
   Genes: cei:CEPID_10470

5. S-adenosylmethioninamine:cadaverine 3-aminopropyltransferase (rxn12049_c), EC 2.5.1.16
   Cadaverine + S-Adenosylmethioninamine <=> Aminopropylcadaverine + H+ + 5-Methylthioadenosine  (cytosol)
   Genes: chn:A605_12320

6. Isocitrate Dehydrogenase (Nadp+) (rxn33806_c), EC 1.1.1.42
   NADP + Isocitrate => NADPH + CO2 + 2-Oxoglutarate  (cytosol)
   Genes: caz:CARG_07840

Genes: cei:CEPID_08550, cei:CEPID_09810, mxa:MXAN_0644, nur:ATY38_14835, rha:RHA1_ro04240, cgl:NCgl2640, cei:CEPID_10470, chn:A605_12320, caz:CARG_07840